One subsystem of EMBL GEMs Streptomyces rochei NRRL B 2410, a genome-scale metabolic model of Streptomyces rochei NRRL B 2410: 4 reactions and 3 genes.
The model file names no subsystems; reactions are grouped by the subsystem or pathway that their identifiers have in BiGG, VMH, KEGG or MetaCyc, so a group may be only a fragment of its pathway.

1. 3-hydroxyacyl-CoA dehydratase (3-hydroxyisobutyryl-CoA) (mitochondria), EC 4.2.1.17
   H2O + 2-Methylprop-2-enoyl-CoA → (S)-3-Hydroxyisobutyryl-CoA  (cytosol)

2. 2 Methylprop 2 enoyl CoA  2 Methylbut 2 enoyl CoA, EC 4.2.1.17
   H2O + Trans-2-Methylbut-2-enoyl-CoA ⇌ (S)-3-Hydroxy-2-methylbutyryl-CoA  (cytosol)
   Genes: WP_062132005.1 or WP_086877481.1

3. 3 hydroxyacyl CoA dehydrogenase  2 Methylacetoacetyl CoA, EC 1.1.1.35
   NAD+ + (S)-3-Hydroxy-2-methylbutyryl-CoA ⇌ H+ + NADH + 2-Methyl-3-acetoacetyl-CoA  (cytosol)

4. 2-Methylacetyl-CoA thiolase, EC 2.3.1.9
   CoA + 2-Methyl-3-acetoacetyl-CoA → Acetyl-CoA + Propanoyl-CoA  (cytosol)
   Genes: P7W03_RS14840 [WP_019329956_1]

Genes: WP_062132005.1, WP_086877481.1, P7W03_RS14840

Subsystem: Valine, leucine and isoleucine degradation